# Lipid metabolism > fatty acid metabolism > endoplasmic reticulum-localized fatty acid elongase (FAE) system > very long chain fatty acid elongation

Organism: Cucumis sativus
Source: MapMan bin assignment (MapMan store resource 536)

Lipid metabolism > fatty acid metabolism > endoplasmic reticulum-localized fatty acid elongase (FAE) system > very long chain fatty acid elongation > catalytic protein (CER2) (2):
- csav3_2g011770
- csav3_3g048020

Identifier: 5.1.6.2
Parent bin: Lipid metabolism > fatty acid metabolism > endoplasmic reticulum-localized fatty acid elongase (FAE) system
Child terms with annotated genes: Lipid metabolism > fatty acid metabolism > endoplasmic reticulum-localized fatty acid elongase (FAE) system > very long chain fatty acid elongation > catalytic protein (CER2) (2)
